Pathway: Staurosporine biosynthesis - Candidatus Uabimicrobium helgolandensis
KEGG pathway uhl00404
Organism: Candidatus Uabimicrobium helgolandensis (Prokaryotes > Bacteria > Planctomycetota > Uabimicrobium)
Projected from a reference pathway through KEGG orthologs, so not all of it need apply to this organism.
Class: Metabolism > Biosynthesis of other secondary metabolites

Reactions:
  3'-Demethylstaurosporine => Staurosporine. S-Adenosyl-L-methionine + 3'-Demethylstaurosporine <=> S-Adenosyl-L-homocysteine + Staurosporine (R05757, EC 2.1.1.139). Catalysed by O-methyltransferase StaMB: UABHE_005282.
  Monodechloroaminopyrrolnitrin => Aminopyrrolnitrin. Monodechloroaminopyrrolnitrin + FADH2 + Cl- + Oxygen + H+ <=> Aminopyrrolnitrin + FAD + 2 H2O (R11106, EC 1.14.19.-). Catalysed by tetracycline 7-halogenase / FADH2 O2-dependent halogenase: UABHE_004247, UABHE_004920.
